One subsystem of AGORA2 Citrobacter amalonaticus YG6, a genome-scale metabolic model of Citrobacter amalonaticus YG6, version 2.01: 18 reactions and 25 genes.

- D-Fructose 1-phosphate <=> Dihydroxyacetone phosphate + D-Glyceraldehyde in the cytosol. D-Fructose 1-Phosphate D-Glyceraldehyde-3-Phosphate-Lyase (EC 4.1.2.13), encoded by Citrobacter_amalonaticus_YG6__.RAST.CDS.1796 or Citrobacter_amalonaticus_YG6__.RAST.CDS.3437. Rhea 30854; KEGG R02568; MetaNetX MNXR99460.
- L-Fuculose 1-phosphate <=> Dihydroxyacetone phosphate + (S)-lactaldehyde in the cytosol. L-fuculose 1-phosphate aldolase (EC 4.1.2.17), encoded by Citrobacter_amalonaticus_YG6__.RAST.CDS.375. MetaNetX MNXR82812.
- L-Rhamnulose 1-phosphate <=> Dihydroxyacetone phosphate + (S)-lactaldehyde in the cytosol. Rhamnulose-1-phosphate aldolase (EC 4.1.2.19), encoded by Citrobacter_amalonaticus_YG6__.RAST.CDS.3827. MetaNetX MNXR84117.
- L-fucose <=> L-fuculose in the cytosol. L-fucose isomerase (EC 5.3.1.25), encoded by Citrobacter_amalonaticus_YG6__.RAST.CDS.369. MetaNetX MNXR2192.
- ATP + L-fuculose => ADP + L-Fuculose 1-phosphate + H+ in the cytosol. L-fuculokinase (EC 2.7.1.51), encoded by Citrobacter_amalonaticus_YG6__.RAST.CDS.368. MetaNetX MNXR2193.
- ATP + D-Mannose => ADP + H+ + D-Mannose 6-phosphate in the cytosol. Hexokinase (D-Mannose:ATP) (EC 2.7.1.1, 2.7.1.7), no gene assigned. Rhea 11031; KEGG R01326; MetaNetX MNXR95795.
- D-Mannose 6-phosphate <=> D-Fructose 6-phosphate in the cytosol. Mannose-6-Phosphate Isomerase (EC 5.3.1.8), encoded by (Citrobacter_amalonaticus_YG6__.RAST.CDS.1033 or Citrobacter_amalonaticus_YG6__.RAST.CDS.4530 or Citrobacter_amalonaticus_YG6__.RAST.CDS.4513 or Citrobacter_amalonaticus_YG6__.RAST.CDS.2826) or Citrobacter_amalonaticus_YG6__.RAST.CDS.3499. KEGG R01819; MetaNetX MNXR101382.
- D-Mannitol 1-phosphate + NAD+ <=> D-Fructose 6-phosphate + H+ + NADH in the cytosol. mannitol-1-phosphate 5-dehydrogenase (EC 1.1.1.17), encoded by Citrobacter_amalonaticus_YG6__.RAST.CDS.684. MetaNetX MNXR83262.
- NAD+ + D-Sorbitol 6-phosphate <=> D-Fructose 6-phosphate + H+ + NADH in the cytosol. sorbitol-6-phosphate dehydrogenase (EC 1.1.1.140), encoded by Citrobacter_amalonaticus_YG6__.RAST.CDS.4817 or Citrobacter_amalonaticus_YG6__.RAST.CDS.2966. MetaNetX MNXR84172.
- D-Mannose 1-phosphate <=> D-Mannose 6-phosphate in the cytosol. Phosphomannomutase (EC 5.4.2.8), encoded by Citrobacter_amalonaticus_YG6__.RAST.CDS.4514 or Citrobacter_amalonaticus_YG6__.RAST.CDS.4532. Rhea 11143; KEGG R01818; MetaNetX MNXR101729.
- GDP + H+ + D-Mannose 1-phosphate => GDP-alpha-D-mannose(2-) + phosphate in the cytosol. Mannose-1-Phosphate Guanylyltransferase (GDP) (EC 2.7.7.22), encoded by Citrobacter_amalonaticus_YG6__.RAST.CDS.4530 or Citrobacter_amalonaticus_YG6__.RAST.CDS.4513. Rhea 12908; KEGG R00883; MetaNetX MNXR101376.
- GDP-alpha-D-mannose(2-) => GDP-4-dehydro-6-deoxy-alpha-D-mannose(2-) + H2O in the cytosol. GDP-D-Mannose Dehydratase (EC 4.2.1.47), encoded by Citrobacter_amalonaticus_YG6__.RAST.CDS.4509 or Citrobacter_amalonaticus_YG6__.RAST.CDS.4527. Rhea 23823; KEGG R00888; MetaNetX MNXR100377.
- GDP-4-dehydro-6-deoxy-alpha-D-mannose(2-) + H+ + NADPH => GDP-L-fucose(2-) + NADP+ in the cytosol. GDP-L-Fucose Synthase (EC 1.1.1.271), encoded by Citrobacter_amalonaticus_YG6__.RAST.CDS.4528 or Citrobacter_amalonaticus_YG6__.RAST.CDS.4510. Rhea 18888; KEGG R05692; MetaNetX MNXR100108.
- L-Rhamnose <=> L-Rhamnulose in the cytosol. L-rhamnose isomerase (EC 5.3.1.14), encoded by Citrobacter_amalonaticus_YG6__.RAST.CDS.3826. MetaNetX MNXR4630.
- ATP + L-Rhamnulose => ADP + H+ + L-Rhamnulose 1-phosphate in the cytosol. rhamnulokinase (EC 2.7.1.5), encoded by Citrobacter_amalonaticus_YG6__.RAST.CDS.3825. MetaNetX MNXR4631.
- NADPH + L-Sorbose 1-phosphate <=> NADP+ + D-Sorbitol 6-phosphate in the cytosol. L-sorbose 1-phosphate reductase (EC 1.1.1.-), encoded by Citrobacter_amalonaticus_YG6__.RAST.CDS.4822. MetaNetX MNXR59462.
- D-glucose <=> D-Fructose in the cytosol. xylose isomerase (EC 5.3.1.5), encoded by Citrobacter_amalonaticus_YG6__.RAST.CDS.707. MetaNetX MNXR93649.
- ATP + D-Fructose => ADP + D-Fructose 6-phosphate + H+ in the cytosol. Hexokinase (D-Fructose:ATP) (EC 2.7.1.1, 2.7.1.4), encoded by Citrobacter_amalonaticus_YG6__.RAST.CDS.3809. KEGG R00867; MetaNetX MNXR100614.

Subsystem: Fructose and mannose metabolism